Protoporphyrin-IX biosynthesis in Desmonostoc muscorum LEGE 12446

Class: Porphyrin-containing compound metabolism. Proteins placed by automatic annotation (unreviewed entries).

Sub-pathway: 5-aminolevulinate from L-glutamyl-tRNA(Glu)
Step 1 of 2: glutamyl-tRNA reductase (EC 1.2.1.70). Genes: hemA (IQ276_07790, A0A8J7DFK3)
  (S)-4-amino-5-oxopentanoate + tRNA(Glu) + NADP(+) = L-glutamyl-tRNA(Glu) + NADPH + H(+) [RHEA:12344]
Step 2 of 2: glutamate-1-semialdehyde 2,1-aminomutase (EC 5.4.3.8). Genes: hemL (IQ276_22290, A0A8J6ZQH5)
  (S)-4-amino-5-oxopentanoate = 5-aminolevulinate [RHEA:14265]

Sub-pathway: coproporphyrinogen-III from 5-aminolevulinate
Step 1 of 4: porphobilinogen synthase (EC 4.2.1.24). Genes: hemB (IQ276_11985, A0A8J6ZPZ4)
  2 5-aminolevulinate = porphobilinogen + 2 H2O + H(+) [RHEA:24064]
Step 4 of 4: uroporphyrinogen decarboxylase (EC 4.1.1.37). Genes: hemE (IQ276_31480, A0A8J7DGG9)
  uroporphyrinogen III + 4 H(+) = coproporphyrinogen III + 4 CO2 [RHEA:19865]

Sub-pathway: protoporphyrinogen-IX from coproporphyrinogen-III (AdoMet route)
Step 1 of 1: coproporphyrinogen dehydrogenase (EC 1.3.98.3). Genes: hemN (IQ276_38615, A0A8J7AAB0)
  coproporphyrinogen III + 2 S-adenosyl-L-methionine = protoporphyrinogen IX + 2 5'-deoxyadenosine + 2 L-methionine + 2 CO2 [RHEA:15425]

Sub-pathway: protoporphyrinogen-IX from coproporphyrinogen-III (O2 route)
Step 1 of 1: coproporphyrinogen oxidase (EC 1.3.3.3). Genes: hemF (IQ276_36870, A0A8J7D5N3)
  coproporphyrinogen III + O2 + 2 H(+) = protoporphyrinogen IX + 2 CO2 + 2 H2O [RHEA:18257]

Sub-pathway: protoporphyrin-IX from protoporphyrinogen-IX
Step 1 of 1. Genes: hemJ (IQ276_16395, A0A8J6ZUP2)
  protoporphyrinogen IX + 3 A = protoporphyrin IX + 3 AH2 [RHEA:62000]
